UMP biosynthesis via salvage pathway in Actinomadura litoris

Class: Pyrimidine metabolism. Proteins placed by automatic annotation (unreviewed entries).

Sub-pathway: UMP from uracil
Step 1 of 1: uracil phosphoribosyltransferase (EC 2.4.2.9). Genes: upp (GNZ18_15345, A0A7K1L0K8)
  UMP + diphosphate = 5-phospho-alpha-D-ribose 1-diphosphate + uracil [RHEA:13017]
